Protein homeostasis > proteolysis > serine-type peptidase activities > mitochondrion Clp-type protease complex > chaperone component ClpX
Prasinoderma coloniale, MapMan bin assignment (PLAZA 5.0)

Identifier: 19.4.2.8.2
Parent bin: Protein homeostasis > proteolysis > serine-type peptidase activities > mitochondrion Clp-type protease complex

Genes assigned to this bin (1):
- PRCOL_00003151
